Organism: Marinobacterium aestuarii ST58-10, genome GCF_001651805.1 (Gammaproteobacteria); 7 of 12 orthologous groups of one pathway present.

- CpaB, Flp/Tad pilus assembly protein CpaB/RcpC (COG3745): A8C75_RS20085 (WP_084784178.1, 281 aa)
- CpaC, Flp/Tad pilus assembly secretin CpaC/RcpA (COG4964): A8C75_RS20080 (WP_067386143.1, 394 aa)
- CpaE, Flp/Tad pilus assembly ATPase CpaE/TadZ, contains N-terminal REC/TadZ_N domain (COG4963): A8C75_RS20075 (WP_067386142.1, 362 aa)
- CpaF, Flp/Tad pilus assembly ATPase CpaF/TadA (COG4962): A8C75_RS20070 (WP_067386141.1, 424 aa)
- TadB, Flp/Tad pilus assembly platform protein TadB (COG4965): A8C75_RS20060 (WP_084784177.1, 299 aa), A8C75_RS20065 (WP_067386140.1, 272 aa)
- TadD, Flp/Tad pilus assembly pilotin TadD, contains TPR repeats (COG5010): A8C75_RS19095 (WP_067385910.1, 567 aa), A8C75_RS20055 (WP_067386138.1, 231 aa)
- TadE, Flp/Tad pilus assembly protein TadE/TadG (TadG includes C-terminal von Willebrand factor A (vWFA) domain) (COG4961): A8C75_RS20090 (WP_067386145.1, 155 aa)
Not found in this genome: CpaA (COG4960), Flp (COG3847), RcpB (COG6008), TadC (COG2064), TadF (COG6007)

Pathway or system: Flp/Tad pili.
